Pathway: Arginine and proline metabolism - Qipengyuania aurantiaca
KEGG pathway qar00330
Organism: Qipengyuania aurantiaca (Prokaryotes > Bacteria > Alphaproteobacteria > Qipengyuania)
Genes are placed on KEGG's reference pathway by orthology. The organism may not use every step.
Only part of this genome's gene assignments is listed here.
Class: Metabolism > Amino acid metabolism

[Proline biosynthesis, glutamate => proline (module M00015, complete in this genome)]
(1) L-Glutamate => L-Glutamyl 5-phosphate. ATP + L-Glutamate <=> ADP + L-Glutamyl 5-phosphate (R00239, EC 2.7.2.11). Catalysed by glutamate 5-kinase: proB (K3148_09145), proB (K3148_13230).
(2) L-Glutamyl 5-phosphate => L-Glutamate 5-semialdehyde. L-Glutamate 5-semialdehyde + Orthophosphate + NADP+ <=> L-Glutamyl 5-phosphate + NADPH + H+ (R03313, EC 1.2.1.41). Catalysed by glutamate-5-semialdehyde dehydrogenase: K3148_13240.
(3) L-Glutamate 5-semialdehyde <=> (S)-1-Pyrroline-5-carboxylate. L-Glutamate 5-semialdehyde <=> (S)-1-Pyrroline-5-carboxylate + H2O (R03314). Non-enzymatic.
(4) (S)-1-Pyrroline-5-carboxylate <=> L-Proline. L-Proline + NADP+ <=> (S)-1-Pyrroline-5-carboxylate + NADPH + H+ (R01251, EC 1.5.1.2). Catalysed by pyrroline-5-carboxylate reductase: K3148_13235.

[Proline degradation, proline => glutamate (module M00970, complete in this genome)]
(1) L-Proline => (S)-1-Pyrroline-5-carboxylate. L-Proline + Quinone <=> (S)-1-Pyrroline-5-carboxylate + Hydroquinone (R01253, EC 1.5.5.2). Catalysed by RHH-type transcriptional regulator, proline utilization regulon repressor / proline dehydrogenase / delta 1-pyrroline-5-carboxylate dehydrogenase: putA (K3148_06330).
(2) (S)-1-Pyrroline-5-carboxylate <=> L-Glutamate 5-semialdehyde. L-Glutamate 5-semialdehyde <=> (S)-1-Pyrroline-5-carboxylate + H2O (R03314). Non-enzymatic.
(3) L-Glutamate 5-semialdehyde => L-Glutamate. L-Glutamate 5-semialdehyde + NADP+ + H2O <=> L-Glutamate + NADPH + H+ (R13148, EC 1.2.1.88). Catalysed by RHH-type transcriptional regulator, proline utilization regulon repressor / proline dehydrogenase / delta 1-pyrroline-5-carboxylate dehydrogenase: putA.

[Arginine succinyltransferase pathway, arginine => glutamate (module M00879, partly present)]
(1) L-Arginine => N2-Succinyl-L-arginine. Succinyl-CoA + L-Arginine <=> CoA + N2-Succinyl-L-arginine (R00832, EC 2.3.1.109). Catalysed by arginine N-succinyltransferase: K3148_01210.
(2) N2-Succinyl-L-arginine => N2-Succinyl-L-ornithine. N2-Succinyl-L-arginine + 2 H2O <=> N2-Succinyl-L-ornithine + CO2 + 2 Ammonia (R04189, EC 3.5.3.23). Catalysed by succinylarginine dihydrolase: K3148_01215.
(3) N2-Succinyl-L-ornithine => N-Succinyl-L-glutamate 5-semialdehyde. Reaction R04217.
(4) N-Succinyl-L-glutamate 5-semialdehyde => N-Succinyl-L-glutamate. N-Succinyl-L-glutamate 5-semialdehyde + NAD+ + H2O <=> N-Succinyl-L-glutamate + NADH + H+ (R05049, EC 1.2.1.71). Catalysed by succinylglutamic semialdehyde dehydrogenase: astD (K3148_09995).
(5) N-Succinyl-L-glutamate => L-Glutamate. Reaction R00411.

[Polyamine biosynthesis, arginine => agmatine => putrescine => spermidine (module M00133, partly present)]
(1) L-Arginine => Agmatine. Reaction R00566.
(2) Agmatine => Putrescine. Reaction R01157.
(3) New starting compound: S-Adenosyl-L-methionine => S-Adenosylmethioninamine. S-Adenosyl-L-methionine + H+ <=> S-Adenosylmethioninamine + CO2 (R00178, EC 4.1.1.50). Catalysed by S-adenosylmethionine decarboxylase: speD (K3148_08785).
(4) S-Adenosylmethioninamine + Putrescine => Spermidine. S-Adenosylmethioninamine + Putrescine <=> 5'-Methylthioadenosine + Spermidine (R01920, EC 2.5.1.16). Catalysed by spermidine synthase: K3148_08790.

[Further reactions]
- N4-Acetylaminobutanal => 4-Acetamidobutanoate. N4-Acetylaminobutanal + NAD+ + H2O <=> 4-Acetamidobutanoate + NADH + H+ (R05050, EC 1.2.1.3). Catalysed by aldehyde dehydrogenase (NAD+): K3148_07675.
- (S)-1-Pyrroline-5-carboxylate <=> L-Proline. L-Proline + NAD+ <=> (S)-1-Pyrroline-5-carboxylate + NADH + H+ (R01248, EC 1.5.1.2). Catalysed by pyrroline-5-carboxylate reductase: K3148_13235.
- L-Ornithine => Putrescine. L-Ornithine <=> Putrescine + CO2 (R00670, EC 4.1.1.17). Catalysed by ornithine decarboxylase: K3148_00640.
- 4-Guanidinobutanamide => 4-Guanidinobutanoate. 4-Guanidinobutanamide + H2O <=> 4-Guanidinobutanoate + Ammonia (R03180, EC 3.5.1.4). Catalysed by amidase: K3148_11345.
- Agmatine => N-Carbamoylputrescine. Agmatine + H2O <=> N-Carbamoylputrescine + Ammonia (R01416, EC 3.5.3.12). Catalysed by agmatine deiminase: K3148_05960.
- N-Carbamoylputrescine => Putrescine. N-Carbamoylputrescine + H2O <=> Putrescine + CO2 + Ammonia (R01152, EC 3.5.1.53). Catalysed by N-carbamoylputrescine amidase: aguB (K3148_08020).
- 4-Aminobutyraldehyde => 4-Aminobutanoate. 4-Aminobutyraldehyde + NADP+ + H2O <=> 4-Aminobutanoate + NADPH + H+ (R01986, EC 1.2.1.3). Catalysed by aldehyde dehydrogenase (NAD+): K3148_07675.
- 4-Aminobutyraldehyde => 4-Aminobutanoate. 4-Aminobutyraldehyde + NAD+ + H2O <=> 4-Aminobutanoate + NADH + H+ (R02549, EC 1.2.1.3). Catalysed by aldehyde dehydrogenase (NAD+): K3148_07675.
- Agmatine => N1-[(S)-3-amino-3-carboxypropyl]agmatine. N1-[(S)-3-amino-3-carboxypropyl]agmatine + NADP+ + H2O <=> Agmatine + L-Aspartate 4-semialdehyde + NADPH + H+ (R13291, EC 1.5.1.55). Catalysed by carboxyaminopropylagmatine dehydrogenase: K3148_00660.
- N1-[(S)-3-amino-3-carboxypropyl]agmatine => N1-(3-Aminopropyl)agmatine. N1-[(S)-3-amino-3-carboxypropyl]agmatine <=> N1-(3-Aminopropyl)agmatine + CO2 (R13284, EC 4.1.1.127). Catalysed by carboxyaminopropylagmatine decarboxylase: K3148_00645.
- L-Glutamate 5-semialdehyde => L-Glutamate. L-Glutamate 5-semialdehyde + NAD+ + H2O <=> L-Glutamate + NADH + H+ (R00245, EC 1.2.1.88). Catalysed by RHH-type transcriptional regulator, proline utilization regulon repressor / proline dehydrogenase / delta 1-pyrroline-5-carboxylate dehydrogenase: putA.
- (S)-1-Pyrroline-5-carboxylate => L-Glutamate. (S)-1-Pyrroline-5-carboxylate + NAD+ + 2 H2O <=> L-Glutamate + NADH + H+ (R00707, EC 1.2.1.88). Catalysed by RHH-type transcriptional regulator, proline utilization regulon repressor / proline dehydrogenase / delta 1-pyrroline-5-carboxylate dehydrogenase: putA.
- L-Proline => Hydroxyproline. L-Proline + 2-Oxoglutarate + Oxygen <=> Hydroxyproline + Succinate + CO2 (R01252, EC 1.14.11.2). Catalysed by prolyl 4-hydroxylase: K3148_03625, K3148_10100, K3148_10625.
- L-1-Pyrroline-3-hydroxy-5-carboxylate => Hydroxyproline. Hydroxyproline + NAD+ <=> L-1-Pyrroline-3-hydroxy-5-carboxylate + NADH + H+ (R03291, EC 1.5.1.2). Catalysed by pyrroline-5-carboxylate reductase: K3148_13235.
- L-1-Pyrroline-3-hydroxy-5-carboxylate => Hydroxyproline. Hydroxyproline + NADP+ <=> L-1-Pyrroline-3-hydroxy-5-carboxylate + NADPH + H+ (R03293, EC 1.5.1.2). Catalysed by pyrroline-5-carboxylate reductase: K3148_13235.
- L-4-Hydroxyglutamate semialdehyde => L-erythro-4-Hydroxyglutamate. L-erythro-4-Hydroxyglutamate + NADH + H+ <=> L-4-Hydroxyglutamate semialdehyde + NAD+ + H2O (R05051, EC 1.2.1.88). Catalysed by RHH-type transcriptional regulator, proline utilization regulon repressor / proline dehydrogenase / delta 1-pyrroline-5-carboxylate dehydrogenase: putA.
- L-1-Pyrroline-3-hydroxy-5-carboxylate => L-erythro-4-Hydroxyglutamate. L-1-Pyrroline-3-hydroxy-5-carboxylate + NAD+ + 2 H2O <=> L-erythro-4-Hydroxyglutamate + NADH + H+ (R04444, EC 1.2.1.88). Catalysed by RHH-type transcriptional regulator, proline utilization regulon repressor / proline dehydrogenase / delta 1-pyrroline-5-carboxylate dehydrogenase: putA.
- L-1-Pyrroline-3-hydroxy-5-carboxylate => L-erythro-4-Hydroxyglutamate. L-1-Pyrroline-3-hydroxy-5-carboxylate + NADP+ + 2 H2O <=> L-erythro-4-Hydroxyglutamate + NADPH + H+ (R04445, EC 1.2.1.88). Catalysed by RHH-type transcriptional regulator, proline utilization regulon repressor / proline dehydrogenase / delta 1-pyrroline-5-carboxylate dehydrogenase: putA.
- Peptide => L-Proline. Peptide + H2O <=> L-Proline + Peptide (R00135, EC 3.4.11.5). Catalysed by proline iminopeptidase: pip (K3148_12590).

[Modules complete in this genome]
- Proline biosynthesis, glutamate => proline (M00015)
- Proline degradation, proline => glutamate (M00970)
